# Dioxin degradation - Halalkalibacter krulwichiae
KEGG pathway bkw00621
Organism: Halalkalibacter krulwichiae (Prokaryotes > Bacteria > Bacilli > Halalkalibacter)
Projected from a reference pathway through KEGG orthologs, so not all of it need apply to this organism.
Class: Metabolism > Xenobiotics biodegradation and metabolism

Reactions:
Biphenyl-2,3-diol => 2-Hydroxy-6-oxo-6-phenylhexa-2,4-dienoate. Biphenyl-2,3-diol + Oxygen <=> 2-Hydroxy-6-oxo-6-phenylhexa-2,4-dienoate (R03462, EC 1.13.11.39). Catalysed by biphenyl-2,3-diol 1,2-dioxygenase: bphC (BkAM31D_08390).
2,3-Dihydroxy-4'-chlorobiphenyl => 2-Hydroxy-6-oxo-6-(4'-chlorophenyl)-hexa-2,4-dienoate. 2,3-Dihydroxy-4'-chlorobiphenyl + Oxygen <=> 2-Hydroxy-6-oxo-6-(4'-chlorophenyl)-hexa-2,4-dienoate (R05245, EC 1.13.11.39). Catalysed by biphenyl-2,3-diol 1,2-dioxygenase: bphC.
2-Hydroxy-2,4-pentadienoate => 4-Hydroxy-2-oxopentanoate. 2-Hydroxy-2,4-pentadienoate + H2O <=> 4-Hydroxy-2-oxopentanoate (R02601, EC 4.2.1.80). Catalysed by 2-keto-4-pentenoate hydratase: tesE (BkAM31D_08365).
4-Hydroxy-2-oxopentanoate => Pyruvate + Acetaldehyde. Acetaldehyde + Pyruvate <=> 4-Hydroxy-2-oxopentanoate (R00750, EC 4.1.3.39). Catalysed by 4-hydroxy 2-oxovalerate aldolase: BkAM31D_23410.
Acetaldehyde => Acetyl-CoA. Acetaldehyde + CoA + NAD+ <=> Acetyl-CoA + NADH + H+ (R00228, EC 1.2.1.10). Catalysed by acetaldehyde dehydrogenase: mhpF (BkAM31D_23415).
1,1-Dichloro-2-(dihydroxy-4'-chlorophenyl)-2-(4'-chlorophenyl)ethylene => 6-Oxo-2-hydroxy-7-(4'-chlorophenyl)-3,8,8-trichloroocta-2E,4E,7E-trienoate. 1,1-Dichloro-2-(dihydroxy-4'-chlorophenyl)-2-(4'-chlorophenyl)ethylene + Oxygen <=> 6-Oxo-2-hydroxy-7-(4'-chlorophenyl)-3,8,8-trichloroocta-2E,4E,7E-trienoate (R05256, EC 1.13.11.-). Catalysed by biphenyl-2,3-diol 1,2-dioxygenase: bphC.
